Glycine, serine, alanine, and threonine metabolism in Rubrobacter aplysinae RV113
Subsystem of AGORA2 Rubrobacter aplysinae RV113, a genome-scale metabolic model of Rubrobacter aplysinae RV113, version 2.01. It holds 19 reactions and 21 genes.

reaction | equation | compartment | EC | gene rule | PMID
AACTOOR: Aminoacetone:Oxygen Oxidoreductase (Deaminating) (Flavin-Containing) | ammonioacetone + Water + O2 → Hydrogen peroxide + methylglyoxal + Ammonium | cytosol | 1.4.3.21, 1.4.3.4, 1.4.3.6 | ABD53_RS15350 | -
ASPKi: aspartate kinase, irreversible | L-aspartate + ATP → 4-Phospho-L-aspartate + ADP | cytosol | - | ABD53_RS05685 or ABD53_RS14370 | -
ASAD: aspartate-semialdehyde dehydrogenase | L-Aspartate 4-semialdehyde + Nicotinamide adenine dinucleotide phosphate + hydrogenphosphate ⇌ 4-Phospho-L-aspartate + proton + Nicotinamide adenine dinucleotide phosphate - reduced | cytosol | 1.2.1.11 | ABD53_RS14360 | -
BETALDHx: betaine-aldehyde dehydrogenase | betaine aldehyde + Water + Nicotinamide adenine dinucleotide → glycine betaine + 2 proton + Nicotinamide adenine dinucleotide - reduced | cytosol | 1.2.1.8 | ABD53_RS08350 | -
BETALDHy: betaine-aldehyde dehydrogenase | betaine aldehyde + Water + Nicotinamide adenine dinucleotide phosphate → glycine betaine + 2 proton + Nicotinamide adenine dinucleotide phosphate - reduced | cytosol | 1.2.1.8 | ABD53_RS08350 | -
GLYD: glycerate dehydrogenase | proton + 3-hydroxypyruvate + Nicotinamide adenine dinucleotide - reduced ⇌ D-glycerate + Nicotinamide adenine dinucleotide | cytosol | 1.1.1.29 | ABD53_RS04330 | -
GLYDy: Glycerate dehydrogenase (NADP) | proton + 3-hydroxypyruvate + Nicotinamide adenine dinucleotide phosphate - reduced ⇌ D-glycerate + Nicotinamide adenine dinucleotide phosphate | cytosol | 1.1.1.79, 1.1.1.81 | ABD53_RS04330 | -
HSDx: homoserine dehydrogenase (NADH) | L-homoserine + Nicotinamide adenine dinucleotide ⇌ L-Aspartate 4-semialdehyde + proton + Nicotinamide adenine dinucleotide - reduced | cytosol | 1.1.1.3 | ABD53_RS14365 | -
HSDy: homoserine dehydrogenase (NADPH) | L-homoserine + Nicotinamide adenine dinucleotide phosphate ⇌ L-Aspartate 4-semialdehyde + proton + Nicotinamide adenine dinucleotide phosphate - reduced | cytosol | 1.1.1.3 | ABD53_RS14365 | -
HSK: homoserine kinase | ATP + L-homoserine → ADP + proton + O-phosphonato-L-homoserine(2-) | cytosol | 2.7.1.39 | ABD53_RS03375 | -
THRS: Threonine Synthase | Water + O-phosphonato-L-homoserine(2-) → hydrogenphosphate + L-threonine | cytosol | 4.2.3.1 | ABD53_RS03370 | -
THRAr: Threonine Aldolase | L-threonine ⇌ Acetaldehyde + Glycine | cytosol | 4.1.2.5 | ABD53_RS08235 | -
GCCa: glycine-cleavage complex | Glycine + proton + Lipoylprotein → S-Aminomethyldihydrolipoylprotein + Carbon dioxide | cytosol | 1.4.4.2 | ABD53_RS05380 or ABD53_RS05375 | -
GCCb: glycine cleavage complex | S-Aminomethyldihydrolipoylprotein + 5,6,7,8-Tetrahydrofolate → Dihydrolipolprotein + 5,10-Methylenetetrahydrofolate + Ammonium | cytosol | 2.1.2.10 | ABD53_RS05390 and ABD53_RS05385 | -
GCCc: glycine-cleavage complex | Dihydrolipolprotein + Nicotinamide adenine dinucleotide → proton + Lipoylprotein + Nicotinamide adenine dinucleotide - reduced | cytosol | 1.8.1.4 | (ABD53_RS05390 and unknown gene) or (ABD53_RS05380 and ABD53_RS05375 and ABD53_RS05390) | -
GHMT2r: Glycine Hydroxymethyltransferase, Reversible | L-serine + 5,6,7,8-Tetrahydrofolate ⇌ Glycine + Water + 5,10-Methylenetetrahydrofolate | cytosol | 2.1.2.1 | ABD53_RS06615 or ABD53_RS11930 | -
THRD_L: L-Threonine Deaminase | L-threonine → 2-Oxobutanoate + Ammonium | cytosol | 4.3.1.19 | ABD53_RS14400 or ABD53_RS00460 | -
PGCDr: 3-Phospho-D-glycerateNAD+ 2-oxidoreductase | 3-Phospho-D-glycerate + Nicotinamide adenine dinucleotide ⇌ 3-phosphonatooxypyruvate(3-) + proton + Nicotinamide adenine dinucleotide - reduced | cytosol | 1.1.1.95 | ABD53_RS10340 or ABD53_RS04750 | -
PSP_L: Phosphoserine Phosphatase (L-Serine) | Water + O-Phospho-L-serine → hydrogenphosphate + L-serine | cytosol | 3.1.3.3 | ABD53_RS01535 | -